Organism: Sodalis praecaptivus. Proteins placed by automatic annotation (unreviewed entries).

Member: ribonucleoside-diphosphate reductase (EC 1.17.4.1). Genes: nrdE (Sant_0949, W0HQF9), nrdA (Sant_1367, W0HRL2), nrdF (Sant_0948, W0HV64)
  a 2'-deoxyribonucleoside 5'-diphosphate + [thioredoxin]-disulfide + H2O = a ribonucleoside 5'-diphosphate + [thioredoxin]-dithiol [RHEA:23252]
Other members. Genes: nrdB (Sant_1366, W0HW68)

Pathway: DNA replication (genetic information processing) in Sodalis praecaptivus.
